EMBL GEMs Janibacter hoylei PVAS 1: Oxidative Phosphorylation
Organism: Janibacter hoylei PVAS 1
16 reactions and 25 genes.
The model file names no subsystems; reactions are grouped by the subsystem or pathway that their identifiers have in BiGG, VMH, KEGG or MetaCyc, so a group may be only a fragment of its pathway.

reaction | equation | compartment | EC | gene rule | PMID
Cytochrome oxidase bd (ubiquinol-8: 2 protons) | 2 H+ [cytosol] + 0.5 O2 [cytosol] + Ubiquinol-8 [cytosol] → H2O [cytosol] + Ubiquinone-8 [cytosol] + 2 H+ [extracellular space] | several | - | WP_007924575.1 and WP_007924576.1 and WP_007924577.1 and WP_007924578.1 | -
Formate dehydrogenase (quinone-8: 2 protons) | Formate [cytosol] + 3 H+ [cytosol] + Ubiquinone-8 [cytosol] → CO2 [cytosol] + Ubiquinol-8 [cytosol] + 2 H+ [extracellular space] | several | 1.2.2.1 | - | -
Glucose dehydrogenase (ubiquinone-8 as acceptor) (periplasm) | Ubiquinone-8 [cytosol] + D-Glucose [periplasm] + H2O [periplasm] → Ubiquinol-8 [cytosol] + D-Gluconate [periplasm] + H+ [periplasm] | several | - | WP_007923813.1 | -
L-Lactate dehydrogenase (ubiquinone) | L-Lactate + Ubiquinone-8 → Pyruvate + Ubiquinol-8 | cytosol | 1.1.2.3 | WP_007929628.1 or (WP_007929340.1 and WP_007929342.1 and WP_007929344.1) | -
Pyruvate oxidase | H2O + Pyruvate + Ubiquinone-8 → Acetate + CO2 + Ubiquinol-8 | cytosol | - | WP_007928491.1 | -
L-Lactate dehydrogenase (menaquinone) | L-Lactate + Menaquinone 8 → Menaquinol 8 + Pyruvate | cytosol | 1.1.2.3 | WP_007929628.1 or (WP_007929340.1 and WP_007929342.1 and WP_007929344.1) | -
NADH dehydrogenase (menaquinone-8 & 0 protons) | H+ + Menaquinone 8 + NADH → Menaquinol 8 + NAD+ | cytosol | - | WP_040881742.1 | -
NADH dehydrogenase (ubiquinone-8 ) | H+ + NADH + Ubiquinone-8 → NAD+ + Ubiquinol-8 | cytosol | - | WP_040881148.1 or WP_040881742.1 | -
NADPH Quinone Reductase (Ubiquinone-8) | H+ + NADPH + Ubiquinone-8 → NADP+ + Ubiquinol-8 | cytosol | - | WP_007924418.1 | -
Nitrite Reductase (NADH) | 5 H+ + 3 NADH + Nitrite → 2 H2O + 3 NAD+ + Ammonium | cytosol | 1.7.1.4 | (WP_007928184.1 and WP_007928188.1) or (WP_007927552.1 and WP_007928184.1 and WP_007928186.1) | -
QRr | H+ + NADPH + Ubiquinone → NADP+ + Ubiquinol | cytosol | - | WP_007928797.1 | -
Thioredoxin reductase (NADPH) | H+ + NADPH + Oxidized thioredoxin → NADP+ + Reduced thioredoxin | cytosol | 1.8.1.9 | WP_007924624.1 or WP_007926407.1 or WP_007926485.1 | -
CYO1a | 2 H+ [cytosol] + 2 Ferricytochrome c [cytosol] + Ubiquinol [cytosol] → 2 H+ [extracellular space] + 2 Ferrocytochrome c C42H53FeN8O6S2 [cytosol] + Ubiquinone [cytosol] | several | - | - | -
CYO1b | 0.5 O2 + 2 Ferrocytochrome c C42H53FeN8O6S2 → H2O + 2 Ferricytochrome c | cytosol | - | WP_007929132.1 and WP_007929133.1 and WP_083853711.1 and WP_083853801.1 | -
NADH dehydrogenase (demethylmenaquinone-8 & 0 protons) | 2-Demethylmenaquinone 8 + H+ + NADH → 2-Demethylmenaquinol 8 + NAD+ | cytosol | - | WP_040881742.1 | -
Thiosulfate Dehydrogenase Demethylmenaquinol 8  periplasm | 2-Demethylmenaquinol 8 [cytosol] + 2 H+ [periplasm] + Thiosulfate [periplasm] → 2-Demethylmenaquinone 8 [cytosol] + 2 H+ [cytosol] + Hydrogen sulfide [periplasm] + Sulfite [periplasm] | several | - | - | -

Genes: WP_007929132.1, WP_007929133.1, WP_083853711.1, WP_083853801.1, WP_007924575.1, WP_007924576.1, WP_007924577.1, WP_007924578.1, WP_007923813.1, WP_007929628.1, WP_007929340.1, WP_007929342.1, WP_007929344.1, WP_040881742.1, WP_040881148.1, WP_007924418.1, WP_007928184.1, WP_007928188.1, WP_007927552.1, WP_007928186.1, WP_007928491.1, WP_007928797.1, WP_007924624.1, WP_007926407.1, WP_007926485.1